Threonine and Lysine Metabolism in Xenorhabdus nematophila AN6 1
Subsystem of EMBL GEMs Xenorhabdus nematophila AN6 1, a genome-scale metabolic model of Xenorhabdus nematophila AN6 1. It holds 14 reactions and 18 genes.
The model file names no subsystems; reactions are grouped by the subsystem or pathway that their identifiers have in BiGG, VMH, KEGG or MetaCyc, so a group may be only a fragment of its pathway.

reaction | equation | compartment | EC | gene rule | PMID
Aspartate kinase | L-Aspartate + ATP ⇌ 4-Phospho-L-aspartate + ADP | cytosol | 2.7.2.4 | WP_010847678.1 or WP_010848775.1 or WP_013183410.1 | -
Aspartate-semialdehyde dehydrogenase | L-Aspartate 4-semialdehyde + NADP+ + Phosphate ⇌ 4-Phospho-L-aspartate + H+ + NADPH | cytosol | 1.2.1.11 | WP_013183030.1 or WP_013184875.1 | -
L-allo-threonine dehydrogenase | L-Allo-threonine + NADP+ ⇌ L-2-Amino-3-oxobutanoate + H+ + NADPH | cytosol | 1.1.1.381 | WP_010845858.1 | -
Homoserine dehydrogenase (NADPH) | L-Homoserine + NADP+ ⇌ L-Aspartate 4-semialdehyde + H+ + NADPH | cytosol | 1.1.1.3 | WP_010847678.1 or WP_013183410.1 | -
Dihydrodipicolinate synthase | L-Aspartate 4-semialdehyde + Pyruvate → 2,3-Dihydrodipicolinate + H+ + 2 H2O | cytosol | - | WP_010845835.1 or WP_010847443.1 or WP_013183178.1 | -
Dihydrodipicolinate reductase (NADPH) | 2,3-Dihydrodipicolinate + H+ + NADPH → NADP+ + 2,3,4,5-Tetrahydrodipicolinate | cytosol | 1.3.1.26 | WP_010846295.1 | -
Tetrahydrodipicolinate succinylase | H2O + Succinyl-CoA + 2,3,4,5-Tetrahydrodipicolinate → CoA + N-Succinyl-2-L-amino-6-oxoheptanedioate | cytosol | 2.3.1.117 | WP_010848614.1 | -
Succinyldiaminopimelate transaminase | 2-Oxoglutarate + N-Succinyl-LL-2,6-diaminoheptanedioate ⇌ L-Glutamate + N-Succinyl-2-L-amino-6-oxoheptanedioate | cytosol | 2.6.1.17 | WP_013185615.1 | -
Homoserine kinase | ATP + L-Homoserine → ADP + H+ + O-Phospho-L-homoserine | cytosol | 2.7.1.39 | WP_013183411.1 | -
Threonine synthase | H2O + O-Phospho-L-homoserine → Phosphate + L-Threonine | cytosol | 4.2.3.1 | WP_010848003.1 | -
Phospho-L-threonine phosphatase (periplasmic) | H2O + L-Threonine O-3-phosphate → Phosphate + L-Threonine | periplasm | 3.1.3 | WP_013183929.1 | -
Succinyl-diaminopimelate desuccinylase | H2O + N-Succinyl-LL-2,6-diaminoheptanedioate → LL-2,6-Diaminoheptanedioate + Succinate | cytosol | 3.5.1.18 | WP_013184566.1 | -
Diaminopimelate epimerase | LL-2,6-Diaminoheptanedioate ⇌ Meso-2,6-Diaminoheptanedioate | cytosol | 5.1.1.7 | WP_041573634.1 | -
Diaminopimelate decarboxylase | Meso-2,6-Diaminoheptanedioate + H+ → CO2 + L-Lysine | cytosol | 4.1.1.20 | WP_013184782.1 | -

Genes: WP_013183030.1, WP_013184875.1, WP_010847678.1, WP_010848775.1, WP_013183410.1, WP_010845858.1, WP_013184782.1, WP_041573634.1, WP_010846295.1, WP_010845835.1, WP_010847443.1, WP_013183178.1, WP_013183411.1, WP_013183929.1, WP_013184566.1, WP_013185615.1, WP_010848614.1, WP_010848003.1